Phosphatidylethanolamine biosynthesis in Ichthyenterobacterium magnum

Class: Phospholipid metabolism. Proteins placed by automatic annotation (unreviewed entries).

Sub-pathway: phosphatidylethanolamine from CDP-diacylglycerol
Step 2 of 2: phosphatidylserine decarboxylase (EC 4.1.1.65). Genes: psd (BXY80_2510, A0A420DEX4)
  a 1,2-diacyl-sn-glycero-3-phospho-L-serine + H(+) = a 1,2-diacyl-sn-glycero-3-phosphoethanolamine + CO2 [RHEA:20828]
